Tyrosine metabolism in Plasmodium knowlesi (strain H)
Subsystem of Path2Models BMID000000140464, a genome-scale metabolic model of Plasmodium knowlesi (strain H). It holds 3 reactions and 1 gene.
The model assigns no subsystems; reactions are grouped by the KEGG pathway of their KEGG reaction, so a group may be only a fragment of its pathway. Arrows are two-way because the pipeline did not curate directions.

1. L-tyrosine:2-oxoglutarate aminotransferase, EC 2.6.1.1, 2.6.1.5, 2.6.1.57, 2.6.1.9
   2-oxoglutarate + L-tyrosine zwitterion <-> 3-(4-hydroxyphenyl)pyruvate + L-glutamate  (intracellular)
   Genes: PKNH_0416400 [PKH_041530]
   KEGG R00734

2. L-Tyrosine:oxygen oxidoreductase (deaminating), EC 1.4.3.2
   H(+) + H2O + dioxygen + L-tyrosine zwitterion <-> H(+) + NH4(+) + 3-(4-hydroxyphenyl)pyruvate + hydrogen peroxide  (intracellular)
   Genes: PKNH_0416400 [PKH_041530]
   KEGG R00729

3. L-tyrosine:pyruvate aminotransferase, EC 2.6.1.58
   pyruvate + L-tyrosine zwitterion <-> 3-(4-hydroxyphenyl)pyruvate + L-alanine zwitterion  (intracellular)
   Genes: PKNH_0416400 [PKH_041530]
   KEGG R09254